Organism: Infirmifilum uzonense 1807-2, genome GCF_000993805.1 (Crenarchaeota); 3 of 9 orthologous groups of one pathway present.

- UbiA, 4-hydroxybenzoate polyprenyltransferase (COG0382; EC 2.5.1.39): MA03_RS05900 (WP_052884378.1, 276 aa)
  an all-trans-polyprenyl diphosphate + 4-hydroxybenzoate = a 4-hydroxy-3-(all-trans-polyprenyl)benzoate + diphosphate
- UbiD, 3-polyprenyl-4-hydroxybenzoate decarboxylase catalytic subunit (COG0043; EC 4.1.1.98): MA03_RS01020 (WP_052883490.1, 469 aa), MA03_RS07925 (WP_052884728.1, 440 aa)
  a 4-hydroxy-3-(all-trans-polyprenyl)benzoate + H(+) = a 2-(all-trans-polyprenyl)phenol + CO2
- UbiG, 2-polyprenyl-6-hydroxyphenol methylase (COG2227; EC 2.1.1.222): MA03_RS02615 (WP_052883781.1, 257 aa)
  a 3-(all-trans-polyprenyl)benzene-1,2-diol + S-adenosyl-L-methionine = a 2-methoxy-6-(all-trans-polyprenyl)phenol + S-adenosyl-L-homocysteine + H(+)
Not found in this genome: UbiC (COG3161), UbiX (COG0163), UbiH (COG0654), AarF (COG0661), COQ7 (COG2941), COQ4 (COG5031)

Pathway or system: Ubiquinone biosynthesis.
